# B4G1X1
Organism: Zea mays

Receptors in cell-cell communication lists:
1. A0A3L6E0S2: listed by PlantPhoneDB; from orthologs
2. B6SKN9: listed by PlantPhoneDB; from orthologs
3. LOC100280704: listed by PlantPhoneDB; from orthologs
4. LOC103630365: listed by PlantPhoneDB; from orthologs